Organism: Gossypium barbadense. Proteins placed by automatic annotation (unreviewed entries).

Member: phosphatidyl-N-methylethanolamine N-methyltransferase (EC 2.1.1.71). Genes: ES319_D06G138200v1 (A0A5J5R318)
  a 1,2-diacyl-sn-glycero-3-phospho-N-methylethanolamine + S-adenosyl-L-methionine = a 1,2-diacyl-sn-glycero-3-phospho-N,N-dimethylethanolamine + S-adenosyl-L-homocysteine + H(+) [RHEA:32735]
  a 1,2-diacyl-sn-glycero-3-phospho-N,N-dimethylethanolamine + S-adenosyl-L-methionine = a 1,2-diacyl-sn-glycero-3-phosphocholine + S-adenosyl-L-homocysteine + H(+) [RHEA:32739]
Other members. Genes: ES319_D05G094900v1 (A0A5J5RB52), ES319_A05G098200v1 (A0A5J5VMX4)

Pathway: phosphatidylcholine biosynthesis (phospholipid metabolism) in Gossypium barbadense.
